Organism: Clostridium senegalense. Proteins placed by automatic annotation (unreviewed entries).

Sub-pathway: GMP from XMP (L-Gln route)
Step 1 of 1: GMP synthase (glutamine-hydrolyzing) (EC 6.3.5.2). Genes: guaA (G3M99_13425, A0A6M0H7K3)
  XMP + L-glutamine + ATP + H2O = GMP + L-glutamate + AMP + diphosphate + 2 H(+) [RHEA:11680]

Pathway: GMP biosynthesis (purine metabolism) in Clostridium senegalense.
